Organism: Solanum tuberosum
Source: MapMan bin assignment (Mercator4 v7, UniTato)

Genes assigned to this bin (3):
- Soltu.DM.01G052130
- Soltu.DM.07G022300
- Soltu.DM.10G027110

MapMan bin: Cell division > DNA replication > telomere replication > telomeric dsDNA-binding activities > dsDNA-binding protein *(TRFL10)
Identifier: 12.1.5.3.4
Parent bin: Cell division > DNA replication > telomere replication > telomeric dsDNA-binding activities
